One subsystem of EMBL GEMs Serratia symbiotica type strain CWBI 2 3, a genome-scale metabolic model of Serratia symbiotica type strain CWBI 2 3: 3 reactions.
The model file names no subsystems; reactions are grouped by the subsystem or pathway that their identifiers have in BiGG, VMH, KEGG or MetaCyc, so a group may be only a fragment of its pathway.

- Dopamine + H2O + O2 -> 3,4-Dihydroxyphenylacetaldehyde + Hydrogen peroxide + Ammonium in the periplasm. 4-(2-Aminoethyl)-1,2-benzenediol:oxygen oxidoreductase(deaminating)(flavin-containing) (EC 1.4.99.4), no gene assigned.
- H2O + O2 + Phenethylamine -> Hydrogen peroxide + Ammonium + Phenylacetaldehyde in the periplasm. Phenethylamine oxidase (EC 1.4.3.6), no gene assigned.
- H2O + O2 + Tyramine -> 4-Hydroxyphenylacetaldehyde + Hydrogen peroxide + Ammonium in the periplasm. Tyramine:oxygen oxidoreductase(deaminating)(flavin-containing) (periplasm) (EC 1.4.99.4), no gene assigned.

Subsystem: Nitrogen metabolism